Vitamin B6 metabolism - Sorex araneus (European shrew)
KEGG pathway sara00750
Organism: Sorex araneus (European shrew) (Eukaryotes > Animals > Mammals > Eulipotyphla)
Derived from the reference map by orthology, which does not show that the pathway is active here.
Class: Metabolism > Metabolism of cofactors and vitamins

Reactions
* 2-Oxo-3-hydroxy-4-phosphobutanoate <=> O-Phospho-4-hydroxy-L-threonine. O-Phospho-4-hydroxy-L-threonine + 2-Oxoglutarate <=> 2-Oxo-3-hydroxy-4-phosphobutanoate + L-Glutamate (R05085, EC 2.6.1.52). Catalysed by phosphoserine aminotransferase: PSAT1 (101558079).
* Pyridoxine phosphate => Pyridoxal phosphate. Pyridoxine phosphate + Oxygen <=> Hydrogen peroxide + Pyridoxal phosphate (R00278, EC 1.4.3.5). Catalysed by pyridoxamine 5'-phosphate oxidase: PNPO (101543300).
* Pyridoxal => Pyridoxal phosphate. ATP + Pyridoxal <=> ADP + Pyridoxal phosphate (R00174, EC 2.7.1.35). Catalysed by pyridoxine kinase: PDXK (101540794).
* Pyridoxal phosphate => Pyridoxal. Pyridoxal phosphate + H2O <=> Pyridoxal + Orthophosphate (R00173, EC 3.1.3.74). Catalysed by pyridoxal phosphate phosphatase PHOSPHO2: PHOSPHO2 (101553830).
* Pyridoxal => 4-Pyridoxate. Pyridoxal + Oxygen + H2O <=> 4-Pyridoxate + Hydrogen peroxide (R01709, EC 1.2.3.1). Catalysed by aldehyde oxidase: AOX1 (101540525), 101540787, 101541048.
* Pyridoxine <=> Pyridoxal. Pyridoxine + Oxygen <=> Pyridoxal + Hydrogen peroxide (R01711, EC 1.4.3.5). Catalysed by pyridoxamine 5'-phosphate oxidase: PNPO.
* Pyridoxine => Pyridoxine phosphate. ATP + Pyridoxine <=> ADP + Pyridoxine phosphate (R01909, EC 2.7.1.35). Catalysed by pyridoxine kinase: PDXK.
* Pyridoxine phosphate => Pyridoxine. Pyridoxine + Orthophosphate <=> Pyridoxine phosphate + H2O (R01911, EC 3.1.3.74). Catalysed by pyridoxal phosphate phosphatase PHOSPHO2: PHOSPHO2.
* Pyridoxamine phosphate => Pyridoxal phosphate. Pyridoxamine phosphate + H2O + Oxygen <=> Pyridoxal phosphate + Ammonia + Hydrogen peroxide (R00277, EC 1.4.3.5). Catalysed by pyridoxamine 5'-phosphate oxidase: PNPO.
* Pyridoxamine <=> Pyridoxal. Pyridoxamine + H2O + Oxygen <=> Pyridoxal + Ammonia + Hydrogen peroxide (R01710, EC 1.4.3.5). Catalysed by pyridoxamine 5'-phosphate oxidase: PNPO.
* Pyridoxamine => Pyridoxamine phosphate. ATP + Pyridoxamine <=> ADP + Pyridoxamine phosphate (R02493, EC 2.7.1.35). Catalysed by pyridoxine kinase: PDXK.
* Pyridoxamine phosphate => Pyridoxamine. Pyridoxamine + Orthophosphate <=> Pyridoxamine phosphate + H2O (R02494, EC 3.1.3.74). Catalysed by pyridoxal phosphate phosphatase PHOSPHO2: PHOSPHO2.
